A KEGG organism pathway
Organism: Legionella longbeachae (Prokaryotes > Bacteria > other Gammaproteobacteria > Legionella)
Genes are placed on KEGG's reference pathway by orthology. The organism may not use every step.

[Reaction sequence 1]
(1) L-Aspartate => 4-Phospho-L-aspartate. ATP + L-Aspartate <=> ADP + 4-Phospho-L-aspartate (R00480, EC 2.7.2.4). Catalysed by bifunctional diaminopimelate decarboxylase / aspartate kinase: lysAC (LLO_1101).
(2) 4-Phospho-L-aspartate => L-Aspartate 4-semialdehyde. L-Aspartate 4-semialdehyde + Orthophosphate + NADP+ <=> 4-Phospho-L-aspartate + NADPH + H+ (R02291, EC 1.2.1.11). Catalysed by aspartate-semialdehyde dehydrogenase: asd (LLO_0582).
(3) L-Aspartate 4-semialdehyde => (2S,4S)-4-Hydroxy-2,3,4,5-tetrahydrodipicolinate. L-Aspartate 4-semialdehyde + Pyruvate <=> (2S,4S)-4-Hydroxy-2,3,4,5-tetrahydrodipicolinate + H2O (R10147, EC 4.3.3.7). Catalysed by 4-hydroxy-tetrahydrodipicolinate synthase: dapA (LLO_0622).
(4) (2S,4S)-4-Hydroxy-2,3,4,5-tetrahydrodipicolinate => 2,3,4,5-Tetrahydrodipicolinate. 2,3,4,5-Tetrahydrodipicolinate + NAD+ + H2O <=> (2S,4S)-4-Hydroxy-2,3,4,5-tetrahydrodipicolinate + NADH + H+ (R04198, EC 1.17.1.8). Catalysed by 4-hydroxy-tetrahydrodipicolinate reductase: dapB (LLO_3269). Alternatively: 2,3,4,5-Tetrahydrodipicolinate + NADP+ + H2O <=> (2S,4S)-4-Hydroxy-2,3,4,5-tetrahydrodipicolinate + NADPH + H+ (R04199, EC 1.17.1.8). Catalysed by 4-hydroxy-tetrahydrodipicolinate reductase: dapB.
(5) 2,3,4,5-Tetrahydrodipicolinate => N-Succinyl-2-L-amino-6-oxoheptanedioate. Succinyl-CoA + 2,3,4,5-Tetrahydrodipicolinate + H2O <=> CoA + N-Succinyl-2-L-amino-6-oxoheptanedioate (R04365, EC 2.3.1.117). Catalysed by 2,3,4,5-tetrahydropyridine-2,6-dicarboxylate N-succinyltransferase: dapD (LLO_0840).
(6) N-Succinyl-2-L-amino-6-oxoheptanedioate <=> N-Succinyl-LL-2,6-diaminoheptanedioate. N-Succinyl-LL-2,6-diaminoheptanedioate + 2-Oxoglutarate <=> N-Succinyl-2-L-amino-6-oxoheptanedioate + L-Glutamate (R04475, EC 2.6.1.17). Catalysed by acetylornithine/N-succinyldiaminopimelate aminotransferase: argD (LLO_0059).
(7) N-Succinyl-LL-2,6-diaminoheptanedioate => LL-2,6-Diaminoheptanedioate. N-Succinyl-LL-2,6-diaminoheptanedioate + H2O <=> Succinate + LL-2,6-Diaminoheptanedioate (R02734, EC 3.5.1.18). Catalysed by succinyl-diaminopimelate desuccinylase: dapE (LLO_0839).
(8) LL-2,6-Diaminoheptanedioate <=> meso-2,6-Diaminoheptanedioate (R02735, EC 5.1.1.7). Catalysed by diaminopimelate epimerase: dapF (LLO_0526).
(9) meso-2,6-Diaminoheptanedioate => L-Lysine. meso-2,6-Diaminoheptanedioate <=> L-Lysine + CO2 (R00451, EC 4.1.1.20). Catalysed by bifunctional diaminopimelate decarboxylase / aspartate kinase: lysAC.

[Further reactions]
- meso-2,6-Diaminoheptanedioate => UDP-N-acetylmuramoyl-L-alanyl-gamma-D-glutamyl-meso-2,6-diaminopimelate. ATP + UDP-N-acetylmuramoyl-L-alanyl-D-glutamate + meso-2,6-Diaminoheptanedioate <=> ADP + Orthophosphate + UDP-N-acetylmuramoyl-L-alanyl-gamma-D-glutamyl-meso-2,6-diaminopimelate (R02788, EC 6.3.2.13). Catalysed by UDP-N-acetylmuramoyl-L-alanyl-D-glutamate--2,6-diaminopimelate ligase: murE (LLO_0858).
- UDP-N-acetylmuramoyl-L-alanyl-gamma-D-glutamyl-meso-2,6-diaminopimelate => UDP-N-acetylmuramoyl-L-alanyl-D-glutamyl-6-carboxy-L-lysyl-D-alanyl-D-alanine. ATP + UDP-N-acetylmuramoyl-L-alanyl-gamma-D-glutamyl-meso-2,6-diaminopimelate + D-Alanyl-D-alanine <=> ADP + Orthophosphate + UDP-N-acetylmuramoyl-L-alanyl-D-glutamyl-6-carboxy-L-lysyl-D-alanyl-D-alanine (R04617, EC 6.3.2.10). Catalysed by Alr-MurF fusion protein: LLO_2162; UDP-N-acetylmuramoyl-tripeptide--D-alanyl-D-alanine ligase: murF (LLO_2760).

This pathway is Lysine biosynthesis - Legionella longbeachae.
KEGG pathway llo00300
Class: Metabolism > Amino acid metabolism

[Modules complete in this genome]
- Lysine biosynthesis, succinyl-DAP pathway, aspartate => lysine (M00016)
